IMP biosynthesis via salvage pathway in Parastrongyloides trichosuri

Class: Purine metabolism. Proteins placed by automatic annotation (unreviewed entries).

Sub-pathway: IMP from AMP
Step 1 of 1: AMP deaminase (EC 3.5.4.6). Genes: A0A0N4Z0N0, A0A0N4Z8V3, A0A0N4ZU19
  AMP + H2O + H(+) = IMP + NH4(+) [RHEA:14777]

Sub-pathway: IMP from hypoxanthine
Step 1 of 1: hypoxanthine phosphoribosyltransferase (EC 2.4.2.8). Genes: A0A0N4ZXY4
  IMP + diphosphate = hypoxanthine + 5-phospho-alpha-D-ribose 1-diphosphate [RHEA:17973]
